# Base excision repair - Anaerostipes hadrus
KEGG pathway bprl03410
Organism: Anaerostipes hadrus (Prokaryotes > Bacteria > Clostridia > Anaerostipes)
Projected from a reference pathway through KEGG orthologs, so not all of it need apply to this organism.
Class: Genetic Information Processing > Replication and repair

Genes:
- CL2_20140: Predicted EndoIII-related endonuclease [K10773; EC 3.2.2.-, 4.2.99.18]
- CL2_28670: Uracil-DNA glycosylase [K03648; EC 3.2.2.27]
- CL2_19060: A/G-specific adenine glycosylase [K03575; EC 3.2.2.31]
- CL2_15830: DNA-3-methyladenine glycosylase I [K01246; EC 3.2.2.20]
- CL2_11940: exodeoxyribonuclease III [K01142; EC 3.1.11.2]
- CL2_28000: Endonuclease IV [K01151; EC 3.1.21.2]
- CL2_26880: exonuclease RecJ [K07462; EC 3.1.-.-]
